chitin degradation II (Vibrio)

Organism: Dioscorea rotundata
Source: DrotundataCyc enzyme list, placed on PMN pathways by enzyme name (computationally predicted pathway/genome database)

Identifier: PWY-6902
Pathway class: Chitin Degradation; Glycan Pathways
Evidence in the reference record: computational

Summary (from the reference record of this pathway):
General Background Chitin is the second most abundant biologically produced polymer (cellulose is the most abundant). Chitin is found in the cell walls of fungi, yeast and green algae, as well as the exoskeletons of crustaceans (including planktonic types) and insects. In the marine environment chitin is an abundant polysaccharide that is a source of carbon and nitrogen for marine organisms. Its degradation by several genera of marine chitinolytic bacteria is part of the cycling of nutrients in ocean water. In addition to ocean water, chitinase genes have been identified in bacteria from freshwater and saline lakes, estuaries, and soil. Within bacteria, the ability to degrade chitin appears to be limited to the Proteobacteria, Bacteroidetes, Actinobacteria and Firmicutes (in [PMID 17933912] and reviewed in [PMID 21607543]). Some bacterial species have been shown to contain multiple chitinase genes to efficiently utilize different forms of chitin and some of its by-products [PMID 16535505]. Chitin degradation is also important in the terrestrial environment where it is degraded by chitinolytic enzymes in plants, fungi, insects and mammals, as well as other bacteria. The pathway shown here is the beginning of the chitin catabolic pathway as studied in the family Vibrionaceae (the later part of the pathway is described in chitin derivatives degradation. However, since the enzymes EC 3.2.1.14, chitinase and EC 3.2.1.52, β-N-acetylhexosaminidase are also found in many other organisms, this segment of the pathway is potentially present in a wide taxonomic range. About This Pathway The chitin catabolic pathway has been studied in species of the genus Vibrio [PMID 1761533, 11850417, 17933912, 19553519]. The proposed pathway shown here for Vibrio cholerae and Vibrio furnissii involves a core set of genes that appear to be conserved in members of the family Vibrionaceae. The predicted gene functions are based on a combination of biochemical evidence in Vibrio species, microarray expression data, experimental evidence, and bioinformatic predictions [PMID 17933912]. Overall, chitin utilization is a highly complex process that has been divided into several stages (sensing, attachment, extracellular degradation, uptake and catabolism) and involves many genes [PMID 14699052, 14983042]. The overall pathway spans the extracellular space, periplasm, and cytosol. This pathway shows reactions that can occur in the extracellular space and periplasm, as proposed and summarized in [PMID 17933912]. The cytosolic reactions are shown in pathway chitin derivatives degradation as indicated by the pathway link. Several extracellular chitinases break down the chitin polymer into chitodextrins greater than two residues in length (N-acetyl-D-glucosamine oligosaccharides, GlcNAcn) [PMID 9791107, 14983042, 16535505]. These oligosaccharides are transported into the periplasm via a specific outer membrane known as chitoporin [PMID 10913115]. Any GlcNAc monomers (N-acetyl-D-glucosamine) or GlcNAc dimers (N,N'-diacetylchitobiose) are believed to enter via nonspecific outer membrane porins (not shown) [PMID 17933912]. In the periplasm, chitodextrinases [PMID 8969204] and β-N-acetylglucosaminidases [PMID 8969205] degrade the GlcNAc oligosaccharides to monomers and dimers. The dimer (N,N'-diacetylchitobiose) is transported across the inner membrane into the cytosol by an ABC-type transporter (as shown in pathway chitin derivatives degradation) [PMID 14699052, 8969203, 17933912]. The monomer (N-acetyl-D-glucosamine) can be transported across the inner membrane into the cytosol with concomitant phosphorylation to N-acetyl-D-glucosamine 6-phosphate by a PTSGlcNAc transporter (as shown in pathway chitin derivatives degradation) [PMID 8969209, 14699052, 17933912]. The Vibrio furnissii GlcNAc/Glc PTS permease has been partially characterized [PMID 8969209]. Although not shown in this pathway, it has been suggested that because some forms of natural chitin can contain deacetylated residues (see chitin deacetylase and [PMID 16878976]) partially deacetylated chitooligosaccharides might also be found in the periplasm ([PMID 17933912]). For example, the disaccharide GlcNAc-GlcN (N-acetyl-β-D-glucosaminyl-(1→4)-D-glucosamine) was proposed to be catabolized in the periplasm by a deacetylase (VC1280) [PMID 17933912]. However, the VC1280 enzyme (see chitin oligosaccharide deacetylase) was shown by [PMID 17884842] to be secreted into the extracellular medium. It was specific for the penultimate GlcNAc moiety at the nonreducing end of chitooligosaccharides, but its action on substrate GlcNAc-GlcN was not experimentally tested. If the proposed product (GlcN)2 (chitobiose) is present in the periplasm, it could undergo PTS transport into the cytosol with concomitant phosphorylation [PMID 14983042, 17933912] as shown in pathway chitin derivatives degradation. Some other Vibrio species such as Vibrio parahaemolyticus and Vibrio alginolyticus, contain a gene that encodes an extracellular chitin disaccharide deacetylase, EC 3.5.1.105 (see chitin oligosaccharide deacetylase and chitin disaccharide deacetylase for these organisms, respectively). These enzymes hydrolyze the acetamide bond at the reducing end residue of N,N'-diacetylchitobiose (the major hydrolysis product of extracellular chitinase) to produce extracellular GlcNAc-GlcN (N-acetyl-β-D-glucosaminyl-(1→4)-D-glucosamine). This latter compound has been shown in Vibrio parahaemolyticus to be a specific inducer of chitinolytic enzyme synthesis and also a chemotactic attractant in these organisms [PMID 19553519, 21575022]. Carnivorous Plants A few plants have specialized their physiology to consume and digest insects as a source of nutrients [PMID 20009546]. Several species of carnivorous plants are known, including Nepenthes, popularly known as the pitcher plant. These plants produce pitchers, specialized morphological adaptations geared to trap, retain and digest insects [PMID 21135573]. The pitchers contain a highly acidic fluid rich in digestive enzymes. Studies have shown that when a prey is trapped the pH in the pitcher fluid drops due to the activity of proton pumps [PMID 11525511]. Several enzymes have been reported in the pitcher fluid, including β-D-xylosidase, β-1,3-glucanase and chitinases. The chitinases are essential for the degradation of the hard chitin exteriors of the insect prey [PMID 18183948].

Reaction steps:
1. chitin + H2O => 2 chitodextrin (EC 3.2.1.14; 3.2.1.14-RXN)
   enzyme: endochitinase, encoded by DRNTG_31713, DRNTG_10471, DRNTG_10473, DRNTG_33860, DRNTG_12069, DRNTG_23924, DRNTG_19569, DRNTG_19570, DRNTG_24138, DRNTG_17294, DRNTG_17737, DRNTG_18073, DRNTG_02496, DRNTG_02498, DRNTG_25908, DRNTG_02822, DRNTG_02823, DRNTG_02824, DRNTG_02859, DRNTG_04422, DRNTG_29543, DRNTG_05584, DRNTG_05752, DRNTG_07289, DRNTG_07290, DRNTG_07291, DRNTG_07294, DRNTG_07295, DRNTG_07296, DRNTG_07297, DRNTG_07298, DRNTG_07299, DRNTG_22340
2. a chitodextrin [out] => a chitodextrin [in] (TRANS-RXN-323)
   no enzyme is linked to this step in the database
3. a chitodextrin + n H2O => n N,N'-diacetylchitobiose + N,N',N''-triacetylchitotriose (EC 3.2.1.202; RXN-12623)
   no enzyme is linked to this step in the database
4. N,N',N''-triacetylchitotriose + H2O => N,N'-diacetylchitobiose + N-acetyl-D-glucosamine (EC 3.2.1.52; RXN-12626)
   no enzyme is linked to this step in the database
5. N,N'-diacetylchitobiose + H2O => 2 N-acetyl-D-glucosamine (EC 3.2.1.52; RXN-12625)
   no enzyme is linked to this step in the database
   follows step 3

Genes (33): DRNTG_31713, DRNTG_10471, DRNTG_10473, DRNTG_33860, DRNTG_12069, DRNTG_23924, DRNTG_19569, DRNTG_19570, DRNTG_24138, DRNTG_17294, DRNTG_17737, DRNTG_18073, DRNTG_02496, DRNTG_02498, DRNTG_25908, DRNTG_02822, DRNTG_02823, DRNTG_02824, DRNTG_02859, DRNTG_04422, DRNTG_29543, DRNTG_05584, DRNTG_05752, DRNTG_07289, DRNTG_07290, DRNTG_07291, DRNTG_07294, DRNTG_07295, DRNTG_07296, DRNTG_07297, DRNTG_07298, DRNTG_07299, DRNTG_22340
